# Cell division > DNA replication > preinitiation > chromatin stabilizing factor (TSK)

Organism: Lotus japonicus
Source: MapMan bin assignment (MapMan store resource 543)

Genes assigned to this bin (1):
- lotjagi4g1v0408000

Identifier: 13.1.1.7
Parent bin: Cell division > DNA replication > preinitiation
